A KEGG organism pathway
Organism: Yoonia phaeophyticola (Prokaryotes > Bacteria > Alphaproteobacteria > Yoonia)
Derived from the reference map by orthology, which does not show that the pathway is active here.

[Reaction sequence 1 (genes listed for only part of it)]
1. 5-Phospho-alpha-D-ribose 1-diphosphate <=> 1-(5-Phospho-D-ribosyl)-ATP. 1-(5-Phospho-D-ribosyl)-ATP + Diphosphate <=> ATP + 5-Phospho-alpha-D-ribose 1-diphosphate (R01071, EC 2.4.2.17). Catalysed by ATP phosphoribosyltransferase: hisG (AABB29_00040); ATP phosphoribosyltransferase regulatory subunit: AABB29_00045.
2. 1-(5-Phospho-D-ribosyl)-ATP => Phosphoribosyl-AMP. 1-(5-Phospho-D-ribosyl)-ATP + H2O <=> Phosphoribosyl-AMP + Diphosphate (R04035, EC 3.6.1.31). Catalysed by phosphoribosyl-ATP pyrophosphohydrolase: AABB29_15830.
3. Phosphoribosyl-AMP => 5-(5-Phospho-D-ribosylaminoformimino)-1-(5-phosphoribosyl)-imidazole-4-carboxamide. Phosphoribosyl-AMP + H2O <=> 5-(5-Phospho-D-ribosylaminoformimino)-1-(5-phosphoribosyl)-imidazole-4-carboxamide (R04037, EC 3.5.4.19). Catalysed by phosphoribosyl-AMP cyclohydrolase: hisI (AABB29_13065).
4. 5-(5-Phospho-D-ribosylaminoformimino)-1-(5-phosphoribosyl)-imidazole-4-carboxamide <=> N-(5'-Phospho-D-1'-ribulosylformimino)-5-amino-1-(5''-phospho-D-ribosyl)-4-imidazolecarboxamide (R04640, EC 5.3.1.16). Catalysed by phosphoribosylformimino-5-aminoimidazole carboxamide ribotide isomerase: hisA (AABB29_15810).
5. N-(5'-Phospho-D-1'-ribulosylformimino)-5-amino-1-(5''-phospho-D-ribosyl)-4-imidazolecarboxamide => D-erythro-1-(Imidazol-4-yl)glycerol 3-phosphate. N-(5'-Phospho-D-1'-ribulosylformimino)-5-amino-1-(5''-phospho-D-ribosyl)-4-imidazolecarboxamide + L-Glutamine <=> D-erythro-1-(Imidazol-4-yl)glycerol 3-phosphate + 1-(5'-Phosphoribosyl)-5-amino-4-imidazolecarboxamide + L-Glutamate (R04558, EC 4.3.2.10). Catalysed by imidazole glycerol-phosphate synthase subunit HisF: hisF (AABB29_15825); imidazole glycerol-phosphate synthase subunit HisH: hisH (AABB29_05590).
6. D-erythro-1-(Imidazol-4-yl)glycerol 3-phosphate => 3-(Imidazol-4-yl)-2-oxopropyl phosphate. D-erythro-1-(Imidazol-4-yl)glycerol 3-phosphate <=> 3-(Imidazol-4-yl)-2-oxopropyl phosphate + H2O (R03457, EC 4.2.1.19). Catalysed by imidazoleglycerol-phosphate dehydratase: hisB (AABB29_05595).
7. 3-(Imidazol-4-yl)-2-oxopropyl phosphate <=> L-Histidinol phosphate. L-Histidinol phosphate + 2-Oxoglutarate <=> 3-(Imidazol-4-yl)-2-oxopropyl phosphate + L-Glutamate (R03243, EC 2.6.1.9). Catalysed by histidinol-phosphate aminotransferase: hisC (AABB29_09660), AABB29_16655.
8. L-Histidinol phosphate => L-Histidinol. Reaction R03013. No gene is listed for this step.
9. L-Histidinol => L-Histidinal. L-Histidinol + NAD+ <=> L-Histidinal + NADH + H+ (R03012, EC 1.1.1.23). Catalysed by histidinol dehydrogenase: hisD (AABB29_17225).
10. L-Histidinal => L-Histidine. L-Histidinal + H2O + NAD+ <=> L-Histidine + NADH + H+ (R01163, EC 1.1.1.23). Catalysed by histidinol dehydrogenase: hisD.

[Further reactions]
L-Glutamate + L-Cysteine => gamma-L-Glutamyl-L-cysteine. ATP + L-Glutamate + L-Cysteine <=> ADP + Orthophosphate + gamma-L-Glutamyl-L-cysteine (R00894, EC 6.3.2.2). Catalysed by glutamate---cysteine ligase: AABB29_05305.
L-Histidine => Hercynine. L-Histidine + 3 S-Adenosyl-L-methionine + H+ <=> Hercynine + 3 S-Adenosyl-L-homocysteine (R01169, EC 2.1.1.44). Catalysed by L-histidine Nalpha-methyltransferase: egtD (AABB29_05125).
Imidazole-4-acetaldehyde => Imidazole-4-acetate. Imidazole-4-acetaldehyde + NAD+ + H2O <=> Imidazole-4-acetate + NADH + H+ (R04065, EC 1.2.1.3). Catalysed by aldehyde dehydrogenase (NAD+): AABB29_03380, AABB29_04300, AABB29_07610.

This pathway is Histidine metabolism - Yoonia phaeophyticola.
KEGG pathway yphy00340
Class: Metabolism > Amino acid metabolism
